Organism: Capitella teleta. Proteins placed by automatic annotation (unreviewed entries).

Sub-pathway: 5-aminolevulinate from glycine
Step 1 of 1: 5-aminolevulinate synthase (EC 2.3.1.37). Genes: CapteG165396 (R7VEU9)
  succinyl-CoA + glycine + H(+) = 5-aminolevulinate + CO2 + CoA [RHEA:12921]

Sub-pathway: coproporphyrinogen-III from 5-aminolevulinate
Step 1 of 4: porphobilinogen synthase (EC 4.2.1.24). Genes: CapteG18667 (R7TCP0), CapteG97896 (R7U9B0)
  2 5-aminolevulinate = porphobilinogen + 2 H2O + H(+) [RHEA:24064]
Step 3 of 4: uroporphyrinogen-III synthase (EC 4.2.1.75). Genes: CapteG148840 (R7U673)
  hydroxymethylbilane = uroporphyrinogen III + H2O [RHEA:18965]
Step 4 of 4: uroporphyrinogen decarboxylase (EC 4.1.1.37). Genes: CapteG151369 (R7U935), CapteG169863 (R7UAN9)
  uroporphyrinogen III + 4 H(+) = coproporphyrinogen III + 4 CO2 [RHEA:19865]
Step 4 of 4: uroporphyrinogen decarboxylase (EC 4.1.1.37). Genes: CapteG180157 (N1PB10)
  uroporphyrinogen III + 4 H(+) = coproporphyrinogen III + 4 CO2 [RHEA:19865]
  uroporphyrinogen I + 4 H(+) = coproporphyrinogen I + 4 CO2 [RHEA:31239]

Sub-pathway: protoporphyrin-IX from protoporphyrinogen-IX
Step 1 of 1: protoporphyrinogen oxidase (EC 1.3.3.4). Genes: CapteG228548 (R7UKV5)
  protoporphyrinogen IX + 3 O2 = protoporphyrin IX + 3 H2O2 [RHEA:25576]

Not placed at a step:
Other members. Genes: CapteG178054 (R7T4V4), CapteG178034 (R7TG82), CapteG91255 (R7UIM0), CapteG142723 (R7UTZ2), CapteG160634 (R7V8N4)

Pathway: protoporphyrin-IX biosynthesis (porphyrin-containing compound metabolism) in Capitella teleta.
